Pathway: Vitamin B6 metabolism - Ahrensia marina
KEGG pathway amax00750
Organism: Ahrensia marina (Prokaryotes > Bacteria > Alphaproteobacteria > Ahrensia)
Derived from the reference map by orthology, which does not show that the pathway is active here.
Class: Metabolism > Metabolism of cofactors and vitamins

Pyridoxal phosphate biosynthesis, erythrose-4P => pyridoxal-P (module M00124, partly present)
1. D-Erythrose 4-phosphate <=> 4-Phospho-D-erythronate. Reaction R01825. No gene is listed for this step.
2. 4-Phospho-D-erythronate <=> 2-Oxo-3-hydroxy-4-phosphobutanoate. Reaction R04210. No gene is listed for this step.
3. 2-Oxo-3-hydroxy-4-phosphobutanoate <=> O-Phospho-4-hydroxy-L-threonine. O-Phospho-4-hydroxy-L-threonine + 2-Oxoglutarate <=> 2-Oxo-3-hydroxy-4-phosphobutanoate + L-Glutamate (R05085, EC 2.6.1.52). Catalysed by phosphoserine aminotransferase: ABWH92_08200.
4. O-Phospho-4-hydroxy-L-threonine => 2-Amino-3-oxo-4-phosphonooxybutyrate. O-Phospho-4-hydroxy-L-threonine + NAD+ <=> 2-Amino-3-oxo-4-phosphonooxybutyrate + NADH + H+ (R05681, EC 1.1.1.262). Catalysed by 4-hydroxythreonine-4-phosphate dehydrogenase: pdxA (ABWH92_15875).
5. 2-Amino-3-oxo-4-phosphonooxybutyrate => 3-Amino-2-oxopropyl phosphate. 2-Amino-3-oxo-4-phosphonooxybutyrate <=> 3-Amino-2-oxopropyl phosphate + CO2 (R07406, EC 1.1.1.262). Catalysed by 4-hydroxythreonine-4-phosphate dehydrogenase: pdxA.
6. 3-Amino-2-oxopropyl phosphate => Pyridoxine phosphate. 3-Amino-2-oxopropyl phosphate + 1-Deoxy-D-xylulose 5-phosphate <=> Pyridoxine phosphate + Orthophosphate + 2 H2O (R05838, EC 2.6.99.2). Catalysed by pyridoxine 5-phosphate synthase: ABWH92_11235.
7. Pyridoxine phosphate => Pyridoxal phosphate. Pyridoxine phosphate + Oxygen <=> Hydrogen peroxide + Pyridoxal phosphate (R00278, EC 1.4.3.5). Catalysed by pyridoxamine 5'-phosphate oxidase: pdxH (ABWH92_00160), ABWH92_15685.

Further reactions
  O-Phospho-4-hydroxy-L-threonine => 4-Hydroxy-L-threonine. O-Phospho-4-hydroxy-L-threonine + H2O <=> 4-Hydroxy-L-threonine + Orthophosphate (R05086, EC 4.2.3.1). Catalysed by threonine synthase: thrC (ABWH92_15730).
  Pyridoxine <=> Pyridoxal. Pyridoxine + NADP+ <=> Pyridoxal + NADPH + H+ (R01708, EC 1.1.1.65). Catalysed by pyridoxine 4-dehydrogenase: ABWH92_06140.
  Pyridoxal => Pyridoxal phosphate. ATP + Pyridoxal <=> ADP + Pyridoxal phosphate (R00174, EC 2.7.1.35). Catalysed by pyridoxine kinase: ABWH92_05550.
  Pyridoxine <=> Pyridoxal. Pyridoxine + Oxygen <=> Pyridoxal + Hydrogen peroxide (R01711, EC 1.4.3.5). Catalysed by pyridoxamine 5'-phosphate oxidase: pdxH, ABWH92_15685.
  Pyridoxine => Pyridoxine phosphate. ATP + Pyridoxine <=> ADP + Pyridoxine phosphate (R01909, EC 2.7.1.35). Catalysed by pyridoxine kinase: ABWH92_05550.
  Pyridoxamine phosphate => Pyridoxal phosphate. Pyridoxamine phosphate + H2O + Oxygen <=> Pyridoxal phosphate + Ammonia + Hydrogen peroxide (R00277, EC 1.4.3.5). Catalysed by pyridoxamine 5'-phosphate oxidase: pdxH, ABWH92_15685.
  Pyridoxamine <=> Pyridoxal. Pyridoxamine + H2O + Oxygen <=> Pyridoxal + Ammonia + Hydrogen peroxide (R01710, EC 1.4.3.5). Catalysed by pyridoxamine 5'-phosphate oxidase: pdxH, ABWH92_15685.
  Pyridoxamine => Pyridoxamine phosphate. ATP + Pyridoxamine <=> ADP + Pyridoxamine phosphate (R02493, EC 2.7.1.35). Catalysed by pyridoxine kinase: ABWH92_05550.
